One subsystem of EMBL GEMs Erythrobacter atlanticus s21 N3, a genome-scale metabolic model of Erythrobacter atlanticus s21 N3: 13 reactions and 22 genes.
The model file names no subsystems; reactions are grouped by the subsystem or pathway that their identifiers have in BiGG, VMH, KEGG or MetaCyc, so a group may be only a fragment of its pathway.

1. Alanyl aminopeptidase (cys-gly), EC 3.4.13.18
   Cys-Gly + H2O => L-Cysteine + Glycine  (cytosol)
   Genes: WP_048884662.1 or WP_048885984.1 or WP_048886046.1 or WP_048886259.1 or WP_048886981.1

2. Cysteine synthase  Thiosulfate, EC 2.5.1.47, 2.5.1.49, 4.2.99.8
   O-Acetyl-L-serine + Reduced thioredoxin + Thiosulfate <=> Acetate + L-Cysteine + H+ + Sulfite + Oxidized thioredoxin  (cytosol)
   Genes: WP_048885792.1

3. Cysteine Desulfhydrase, EC 4.4.1.8
   L-Cysteine + H2O => Hydrogen sulfide + Ammonium + Pyruvate  (cytosol)
   Genes: WP_048886265.1 or WP_082863919.1

4. Cysteine synthase, EC 2.5.1.65
   O-Acetyl-L-serine + Hydrogen sulfide => Acetate + L-Cysteine + H+  (cytosol)
   Genes: WP_048885792.1 or WP_048886167.1

5. Cysteine desulfurase
   L-Cysteine => L-Alanine + Sulfur  (cytosol)
   Genes: WP_048885984.1

6. Cysteine synthase, EC 2.5.1.47, 2.5.1.65
   O-Acetyl-L-serine + Hydrogen sulfide => Acetate + L-Cysteine  (cytosol)
   Genes: WP_048885792.1

7. Sulfate adenyltransferase, EC 2.7.7.4
   ATP + GTP + H2O + Sulfate => Adenosine 5'-phosphosulfate + GDP + Phosphate + Diphosphate  (cytosol)
   Genes: WP_048885356.1 or (WP_048884697.1 and WP_048884878.1)

8. Adenylyl-sulfate kinase, EC 2.7.1.25
   Adenosine 5'-phosphosulfate + ATP => ADP + H+ + 3'-Phosphoadenylyl sulfate  (cytosol)
   Genes: WP_048885710.1

9. Phosphoadenylyl-sulfate reductase (thioredoxin), EC 1.8.4.8
   3'-Phosphoadenylyl sulfate + Reduced thioredoxin => 2 H+ + Adenosine 3',5'-bisphosphate + Sulfite + Oxidized thioredoxin  (cytosol)
   Genes: WP_048885677.1 or WP_048886143.1

10. 3',5'-bisphosphate nucleotidase, EC 3.1.3.7
   H2O + Adenosine 3',5'-bisphosphate => AMP + Phosphate  (cytosol)
   Genes: WP_048884645.1 or WP_048884876.1 or WP_048885042.1

11. Phosphoadenylyl-sulfate reductase (glutaredoxin), EC 1.8.4.8
   Glutaredoxin (reduced) + 3'-Phosphoadenylyl sulfate => Glutaredoxin (oxidized) + 2 H+ + Adenosine 3',5'-bisphosphate + Sulfite  (cytosol)
   Genes: WP_048886115.1

12. Serine O-acetyltransferase, EC 2.3.1.30
   Acetyl-CoA + L-Serine <=> O-Acetyl-L-serine + CoA  (cytosol)
   Genes: WP_048884552.1 or WP_048886038.1

13. O-acetyl-L-serine sulfhydrylase, EC 2.5.1.47
   O-Acetyl-L-serine + Thiosulfate => Acetate + S-Sulfo-L-cysteine  (cytosol)
   Genes: WP_048884979.1 or WP_048885792.1

Subsystem: Cysteine Metabolism